[NiFe] hydrogenase maturation in Plesiomonas shigelloides 302-73

Class: Protein modification. Proteins placed by automatic annotation (unreviewed entries).

Member. Genes: PLESHI_10475 (R8AQ26)
  C-terminal L-cysteinyl-[HypE protein] + carbamoyl phosphate + ATP + H2O = C-terminal S-carboxamide-L-cysteinyl-[HypE protein] + AMP + phosphate + diphosphate + H(+) [RHEA:55636]
Other members. Genes: PLESHI_10445 (R8AQ28), PLESHI_10409 (R8AQE6)
